Fatty acid beta-oxidation in Xenorhabdus miraniensis

Class: Lipid metabolism. Proteins placed by automatic annotation (unreviewed entries).

Member: enoyl-CoA hydratase (EC 4.2.1.17); 3-hydroxyacyl-CoA dehydrogenase (EC 1.1.1.35); 3-hydroxybutyryl-CoA epimerase (EC 5.1.2.3). Genes: fadJ (Xmir_00730, A0A2D0JU24)
  a (3S)-3-hydroxyacyl-CoA = a (2E)-enoyl-CoA + H2O [RHEA:16105]
  a (3S)-3-hydroxyacyl-CoA + NAD(+) = a 3-oxoacyl-CoA + NADH + H(+) [RHEA:22432]
  a 4-saturated-(3S)-3-hydroxyacyl-CoA = a (3E)-enoyl-CoA + H2O [RHEA:20724]
  (3S)-3-hydroxybutanoyl-CoA = (3R)-3-hydroxybutanoyl-CoA [RHEA:21760]
Member: long-chain-acyl-CoA dehydrogenase (EC 1.3.8.8); medium-chain acyl-CoA dehydrogenase (EC 1.3.8.7). Genes: Xmir_02705 (A0A2D0JP51)
  a long-chain 2,3-saturated fatty acyl-CoA + oxidized [electron-transfer flavoprotein] + H(+) = a long-chain (2E)-enoyl-CoA + reduced [electron-transfer flavoprotein] [RHEA:17721]
  a medium-chain 2,3-saturated fatty acyl-CoA + oxidized [electron-transfer flavoprotein] + H(+) = a medium-chain (2E)-enoyl-CoA + reduced [electron-transfer flavoprotein] [RHEA:14477]
Member: acetyl-CoA C-acyltransferase (EC 2.3.1.16). Genes: fadA (Xmir_03753, A0A2D0JKX4), fadI (Xmir_00729, A0A2D0JU70)
  an acyl-CoA + acetyl-CoA = a 3-oxoacyl-CoA + CoA [RHEA:21564]
Member: 3-hydroxyacyl-CoA dehydrogenase (EC 1.1.1.35). Genes: Xmir_03754 (A0A2D0JLD4)
  a (3S)-3-hydroxyacyl-CoA + NAD(+) = a 3-oxoacyl-CoA + NADH + H(+) [RHEA:22432]
